Organism: Salibaculum griseiflavum. Proteins placed by automatic annotation (unreviewed entries).

Sub-pathway: UDP from UMP (UMPK route)
Step 1 of 1: UMP kinase (EC 2.7.4.22). Genes: pyrH (DFK10_02220, A0A2V1P6H4)
  UMP + ATP = UDP + ADP [RHEA:24400]

Sub-pathway: CTP from UDP
Step 2 of 2: CTP synthase (glutamine hydrolyzing) (EC 6.3.4.2). Genes: pyrG (DFK10_09065, A0A2V1P301)
  UTP + L-glutamine + ATP + H2O = CTP + L-glutamate + ADP + phosphate + 2 H(+) [RHEA:26426]
  L-glutamine + H2O = L-glutamate + NH4(+) [RHEA:15889]
  UTP + NH4(+) + ATP = CTP + ADP + phosphate + 2 H(+) [RHEA:16597]

Pathway: CTP biosynthesis via de novo pathway (pyrimidine metabolism) in Salibaculum griseiflavum.
